Glyoxylate and dicarboxylate metabolism - Burkholderia oklahomensis EO147
KEGG pathway bok00630
Organism: Burkholderia oklahomensis EO147 (Prokaryotes > Bacteria > Betaproteobacteria > Burkholderia)
Projected from a reference pathway through KEGG orthologs, so not all of it need apply to this organism.
Class: Metabolism > Carbohydrate metabolism

Glyoxylate cycle (module M00012, complete in this genome):
(1) Acetyl-CoA + Oxaloacetate <=> Citrate. Citrate + CoA <=> Acetyl-CoA + H2O + Oxaloacetate (R00351, EC 2.3.3.1). Catalysed by citrate synthase: DM82_278, gltA (DM82_5962).
(2) Citrate <=> cis-Aconitate. Citrate <=> cis-Aconitate + H2O (R01325, EC 4.2.1.3). Catalysed by aconitate hydratase: acnA (DM82_5973).
(3) cis-Aconitate <=> Isocitrate. Isocitrate <=> cis-Aconitate + H2O (R01900, EC 4.2.1.3). Catalysed by aconitate hydratase: acnA.
(4) Isocitrate => Glyoxylate. Isocitrate <=> Succinate + Glyoxylate (R00479, EC 4.1.3.1). Catalysed by isocitrate/methylisocitrate lyase: aceA (DM82_1772).
(5) Acetyl-CoA + Glyoxylate <=> (S)-Malate. (S)-Malate + CoA <=> Acetyl-CoA + H2O + Glyoxylate (R00472, EC 2.3.3.9). Catalysed by malate synthase: glcB (DM82_4412), aceB (DM82_1776).
(6) (S)-Malate <=> Oxaloacetate. (S)-Malate + NAD+ <=> Oxaloacetate + NADH + H+ (R00342, EC 1.1.1.37). Catalysed by malate dehydrogenase: mdh (DM82_5969).

Further reactions:
- Acetyl-CoA => Acetoacetyl-CoA. 2 Acetyl-CoA <=> CoA + Acetoacetyl-CoA (R00238, EC 2.3.1.16, 2.3.1.9). Catalysed by acetyl-CoA C-acetyltransferase: DM82_1469, DM82_1595, DM82_1447, DM82_3221, DM82_3586.
- Acetoacetyl-CoA => (R)-3-Hydroxybutanoyl-CoA. (R)-3-Hydroxybutanoyl-CoA + NADP+ <=> Acetoacetyl-CoA + NADPH + H+ (R01977, EC 1.1.1.36). Catalysed by acetoacetyl-CoA reductase: phbB (DM82_6206), phbB-1 (DM82_1468).
- 2-Phosphoglycolate => Glycolate. 2-Phosphoglycolate + H2O <=> Glycolate + Orthophosphate (R01334, EC 3.1.3.18). Catalysed by phosphoglycolate phosphatase: gph (DM82_2727), DM82_5511, DM82_2070.
- Glycolate + Oxygen <=> Glyoxylate + Hydrogen peroxide (R00475, EC 1.1.3.15). Catalysed by glycolate dehydrogenase FAD-linked subunit: DM82_2515, glcD (DM82_4408); glycolate dehydrogenase FAD-binding subunit: DM82_2516, DM82_4409; glycolate dehydrogenase iron-sulfur subunit: DM82_2517, DM82_4410.
- Hydrogen peroxide => Oxygen. 2 Hydrogen peroxide <=> Oxygen + 2 H2O (R00009, EC 1.11.1.6). Catalysed by catalase: DM82_3232, DM82_4095.
- Glycine => L-Serine. 5,10-Methylenetetrahydrofolate + Glycine + H2O <=> Tetrahydrofolate + L-Serine (R00945, EC 2.1.2.1). Catalysed by glycine hydroxymethyltransferase: DM82_2426, glyA2 (DM82_4651).
- Hydroxypyruvate => D-Glycerate. D-Glycerate + NAD+ <=> Hydroxypyruvate + NADH + H+ (R01388, EC 1.1.1.81). Catalysed by glyoxylate/hydroxypyruvate/2-ketogluconate reductase: ghrB (DM82_1405), DM82_2079; glyoxylate/hydroxypyruvate reductase: DM82_3555, DM82_857.
- Hydroxypyruvate => D-Glycerate. D-Glycerate + NADP+ <=> Hydroxypyruvate + NADPH + H+ (R01392, EC 1.1.1.79, 1.1.1.81). Catalysed by glyoxylate/hydroxypyruvate/2-ketogluconate reductase: ghrB, DM82_2079; glyoxylate/hydroxypyruvate reductase: DM82_3555, DM82_857.
- Glycine => Ammonia. Glycine + Tetrahydrofolate + NAD+ <=> 5,10-Methylenetetrahydrofolate + Ammonia + CO2 + NADH + H+ (R01221, EC 1.4.1.27). Catalysed by glycine cleavage system P protein (glycine dehydrogenase): gcvP (DM82_3089); dihydrolipoyl dehydrogenase: lpdA (DM82_1037), lpdA (DM82_1902), lpdA (DM82_4061); glycine cleavage system T protein (aminomethyltransferase): gcvT (DM82_3087); glycine cleavage system H protein: gcvH (DM82_3088).
- Glyoxylate => 2-Hydroxy-3-oxopropanoate. 2 Glyoxylate <=> 2-Hydroxy-3-oxopropanoate + CO2 (R00013, EC 4.1.1.47). Catalysed by tartronate-semialdehyde synthase: gcl (DM82_1565).
- Oxalate => Formate. Oxalate <=> Formate + CO2 (R00522, EC 4.1.1.2). Catalysed by oxalate decarboxylase: oxdD (DM82_5130).
- Formate <=> CO2. Formate + NAD+ <=> H+ + CO2 + NADH (R00519, EC 1.17.1.9). Catalysed by formate dehydrogenase major subunit: DM82_2155, DM82_5894, DM82_5895; formate dehydrogenase iron-sulfur subunit: DM82_2154, fdxH (DM82_5893); formate dehydrogenase subunit delta: DM82_2156; formate dehydrogenase subunit gamma: DM82_2153, DM82_5892.
- Glycolate <=> Glyoxylate. Glycolate + NADP+ <=> Glyoxylate + NADPH + H+ (R00465, EC 1.1.1.79). Catalysed by glyoxylate/hydroxypyruvate/2-ketogluconate reductase: ghrB, DM82_2079; glyoxylate/hydroxypyruvate reductase: DM82_3555, DM82_857.
- Glycolate => Glyoxylate. Glycolate + Acceptor <=> Glyoxylate + Reduced acceptor (R00476, EC 1.1.99.14). Catalysed by glycolate dehydrogenase FAD-linked subunit: DM82_2515, glcD; glycolate dehydrogenase FAD-binding subunit: DM82_2516, DM82_4409; glycolate dehydrogenase iron-sulfur subunit: DM82_2517, DM82_4410.
- L-Glutamate => L-Glutamine. ATP + L-Glutamate + Ammonia <=> ADP + Orthophosphate + L-Glutamine (R00253, EC 6.3.1.2). Catalysed by glutamine synthetase: DM82_4569, DM82_1951, glnA (DM82_1923), glnA (DM82_3778), DM82_5360.
- Hydroxypyruvate <=> 2-Hydroxy-3-oxopropanoate (R01394, EC 5.3.1.22). Catalysed by hydroxypyruvate isomerase: hyi (DM82_1566).
- D-Glycerate <=> 2-Hydroxy-3-oxopropanoate. D-Glycerate + NAD+ <=> 2-Hydroxy-3-oxopropanoate + NADH + H+ (R01745, EC 1.1.1.60). Catalysed by 2-hydroxy-3-oxopropionate reductase: DM82_1567.
- D-Glycerate <=> 2-Hydroxy-3-oxopropanoate. D-Glycerate + NADP+ <=> 2-Hydroxy-3-oxopropanoate + NADPH + H+ (R01747, EC 1.1.1.60). Catalysed by 2-hydroxy-3-oxopropionate reductase: DM82_1567.
- D-Glycerate => 2-Phospho-D-glycerate. D-Glycerate + ATP <=> 2-Phospho-D-glycerate + ADP (R08572, EC 2.7.1.165). Catalysed by glycerate 2-kinase: DM82_1621, garK (DM82_3848).
- Acetate => Acetyl-CoA. ATP + Acetate + CoA <=> AMP + Diphosphate + Acetyl-CoA (R00235, EC 6.2.1.1). Catalysed by acetyl-CoA synthetase: acs (DM82_4474), DM82_820, DM82_4713.
- 4-Hydroxy-2-oxoglutarate <=> Pyruvate + Glyoxylate (R00470, EC 4.1.3.42). Catalysed by 2-dehydro-3-deoxyphosphogluconate aldolase / (4S)-4-hydroxy-2-oxoglutarate aldolase: eda (DM82_2593).
- N-Formylderivatives => Formate. Formamide + H2O <=> Formate + Ammonia (R00524, EC 3.5.1.49). Catalysed by formamidase: fmdA (DM82_5878).
- N-Formylderivatives => Formate. N-Formyl-L-glutamate + H2O <=> Formate + L-Glutamate (R00525, EC 3.5.1.68). Catalysed by N-formylglutamate deformylase: hutG (DM82_1953).
- N-Formylderivatives => Formate. 10-Formyltetrahydrofolate + H2O <=> Formate + Tetrahydrofolate (R00944, EC 3.5.1.10). Catalysed by formyltetrahydrofolate deformylase: purU (DM82_4), purU (DM82_4662).
- N-Formylderivatives => Formate. L-Formylkynurenine + H2O <=> Formate + L-Kynurenine (R01959, EC 3.5.1.9). Catalysed by arylformamidase: catC (DM82_6187); arylformamidase: kynB (DM82_237).
- meso-Tartaric acid <=> 2-Hydroxy-3-oxosuccinate. meso-Tartaric acid + NAD+ <=> 2-Hydroxy-3-oxosuccinate + NADH + H+ (R02545, EC 1.1.1.93). Catalysed by tartrate dehydrogenase/decarboxylase / D-malate dehydrogenase: DM82_3949.
- (R,R)-Tartaric acid <=> 2-Hydroxy-3-oxosuccinate. (R,R)-Tartaric acid + NAD+ <=> 2-Hydroxy-3-oxosuccinate + NADH + H+ (R06180, EC 1.1.1.93). Catalysed by tartrate dehydrogenase/decarboxylase / D-malate dehydrogenase: DM82_3949.

Modules complete in this genome:
- Glyoxylate cycle (M00012)
- Glycine cleavage system (M00621)
